One subsystem of EMBL GEMs Tistrella mobilis KA081020 065, a genome-scale metabolic model of Tistrella mobilis KA081020 065: 20 reactions and 20 genes.
The model file names no subsystems; reactions are grouped by the subsystem or pathway that their identifiers have in BiGG, VMH, KEGG or MetaCyc, so a group may be only a fragment of its pathway.

1. Adenylosuccinate synthase, EC 6.3.4.4
   L-Aspartate + GTP + IMP => N6-(1,2-Dicarboxyethyl)-AMP + GDP + 2 H+ + Phosphate  (cytosol)
   Genes: K6J18_RS06215 [WP_041604831_1]

2. Adenylsuccinate lyase, EC 4.3.2.2
   N6-(1,2-Dicarboxyethyl)-AMP <=> AMP + Fumarate  (cytosol)
   Genes: WP_014745767.1

3. Adenylosuccinate lyase, EC 4.3.2.2
   (S)-2-[5-Amino-1-(5-phospho-D-ribosyl)imidazole-4-carboxamido]succinate <=> 5-Amino-1-(5-Phospho-D-ribosyl)imidazole-4-carboxamide + Fumarate  (cytosol)
   Genes: WP_014745767.1

4. Phosphoribosylaminoimidazolecarboxamide formyltransferase, EC 2.1.2.3
   10-Formyltetrahydrofolate + 5-Amino-1-(5-Phospho-D-ribosyl)imidazole-4-carboxamide <=> 5-Formamido-1-(5-phospho-D-ribosyl)imidazole-4-carboxamide + 5,6,7,8-Tetrahydrofolate  (cytosol)
   Genes: WP_014746635.1

5. IMP cyclohydrolase, EC 3.5.4.10
   H2O + IMP <=> 5-Formamido-1-(5-phospho-D-ribosyl)imidazole-4-carboxamide  (cytosol)
   Genes: WP_014746635.1

6. Phosphoribosylglycinamide formyltransferase, EC 2.1.2.2
   10-Formyltetrahydrofolate + N1-(5-Phospho-D-ribosyl)glycinamide <=> N2-Formyl-N1-(5-phospho-D-ribosyl)glycinamide + H+ + 5,6,7,8-Tetrahydrofolate  (cytosol)
   Genes: WP_014745358.1

7. Phosphoribosylformylglycinamidine synthase, EC 6.3.5.3
   ATP + N2-Formyl-N1-(5-phospho-D-ribosyl)glycinamide + L-Glutamine + H2O => ADP + 2-(Formamido)-N1-(5-phospho-D-ribosyl)acetamidine + L-Glutamate + H+ + Phosphate  (cytosol)
   Genes: WP_014745774.1

8. Phosphoribosylaminoimidazole synthase, EC 6.3.3.1
   ATP + 2-(Formamido)-N1-(5-phospho-D-ribosyl)acetamidine => ADP + 5-amino-1-(5-phospho-D-ribosyl)imidazole + 2 H+ + Phosphate  (cytosol)
   Genes: WP_014745357.1

9. Aspartate carbamoyltransferase, EC 2.1.3.2
   L-Aspartate + Carbamoyl phosphate => N-Carbamoyl-L-aspartate + H+ + Phosphate  (cytosol)
   Genes: K6J18_RS16895 [WP_014746061_1]

10. Dihydroorotase, EC 3.5.2.3
   (S)-Dihydroorotate + H2O <=> N-Carbamoyl-L-aspartate + H+  (cytosol)
   Genes: WP_014744048.1 or WP_014746062.1 or WP_014747095.1

11. CTP synthase (glutamine), EC 6.3.4.2
   ATP + L-Glutamine + H2O + UTP => ADP + CTP + L-Glutamate + 2 H+ + Phosphate  (cytosol)
   Genes: WP_014745265.1

12. Dihydoorotic acid dehydrogenase  irreversible, EC 1.3.99.11
   (S)-Dihydroorotate + O2 => Hydrogen peroxide + Orotate  (cytosol)

13. Orotate phosphoribosyltransferase, EC 2.4.2.10
   Orotidine 5'-phosphate + Diphosphate <=> Orotate + 5-Phospho-alpha-D-ribose 1-diphosphate  (cytosol)
   Genes: WP_014745109.1

14. Glutamine phosphoribosyldiphosphate amidotransferase, EC 2.4.2.14
   L-Glutamine + H2O + 5-Phospho-alpha-D-ribose 1-diphosphate => L-Glutamate + Diphosphate + 5-Phospho-beta-D-ribosylamine  (cytosol)
   Genes: WP_014745396.1

15. Phosphoribosylglycinamide synthase, EC 6.3.4.13
   ATP + Glycine + 5-Phospho-beta-D-ribosylamine <=> ADP + N1-(5-Phospho-D-ribosyl)glycinamide + H+ + Phosphate  (cytosol)
   Genes: WP_014745357.1 or WP_014746389.1

16. IMP dehydrogenase, EC 1.1.1.205
   H2O + IMP + Nicotinamide adenine dinucleotide => H+ + Nicotinamide adenine dinucleotide - reduced + Xanthosine 5'-phosphate  (cytosol)
   Genes: WP_014744956.1 or WP_014746280.1

17. GMP synthase, EC 6.3.5.2
   ATP + Ammonium + Xanthosine 5'-phosphate => AMP + GMP + 2 H+ + Diphosphate  (cytosol)
   Genes: WP_014744963.1 or WP_014747880.1

18. GMP synthase, EC 6.3.5.2
   ATP + L-Glutamine + H2O + Xanthosine 5'-phosphate => AMP + L-Glutamate + GMP + 2 H+ + Diphosphate  (cytosol)
   Genes: WP_014744963.1 or WP_014747880.1

19. Orotidine-5'-phosphate decarboxylase, EC 4.1.1.23
   H+ + Orotidine 5'-phosphate => CO2 + UMP  (cytosol)
   Genes: WP_014746747.1

20. Phosphoribosylaminoimidazolesuccinocarboxamide synthase, EC 6.3.2.6
   5-amino-1-(5-phospho-D-ribosyl)imidazole-4-carboxylate + L-Aspartate + ATP => (S)-2-[5-Amino-1-(5-phospho-D-ribosyl)imidazole-4-carboxamido]succinate + ADP + H+ + Phosphate  (cytosol)
   Genes: WP_014745772.1

Subsystem: Purine and Pyrimidine Biosynthesis